Exopolysaccharide biosynthesis - Priestia aryabhattai
KEGG pathway parh00543
Organism: Priestia aryabhattai (Prokaryotes > Bacteria > Bacilli > Priestia)
Derived from the reference map by orthology, which does not show that the pathway is active here.
Only part of this genome's gene assignments is listed here.
Class: Metabolism > Glycan biosynthesis and metabolism

Extracellular polysaccharides or exopolysaccharides (EPS) are diverse macromolecules synthesized by microorganisms and secreted into the surrounding environment. Major parts of biofilms for bacterial communities are formed by exopolysaccharides, such as colonic acid, alginate, Psl polysaccharide, poly-N-acetyl-glucosamine and vibrio polysaccharide. Other examples of EPSs include amylovoran and stewartan in plant-pathogenic bacteria, as well as industrially used xanthan.

Genes:
  I5S86_16085: serine acetyltransferase [K00640; EC 2.3.1.30]
  I5S86_05440: MBOAT family protein [K19294]
